Organism: Sphingomonas sanxanigenens DSM 19645 = NX02. Proteins placed by automatic annotation (unreviewed entries).

Sub-pathway: AMP from IMP
Step 1 of 2: adenylosuccinate synthase (EC 6.3.4.4). Genes: purA (NX02_27495, W0AN14)
  IMP + L-aspartate + GTP = N(6)-(1,2-dicarboxyethyl)-AMP + GDP + phosphate + 2 H(+) [RHEA:15753]
Step 2 of 2: adenylosuccinate lyase (EC 4.3.2.2). Genes: NX02_00275 (W0A1L2)
  (2S)-2-[5-amino-1-(5-phospho-beta-D-ribosyl)imidazole-4-carboxamido]succinate = 5-amino-1-(5-phospho-beta-D-ribosyl)imidazole-4-carboxamide + fumarate [RHEA:23920]
  N(6)-(1,2-dicarboxyethyl)-AMP = fumarate + AMP [RHEA:16853]

Pathway: AMP biosynthesis via de novo pathway (purine metabolism) in Sphingomonas sanxanigenens DSM 19645 = NX02.
